Organism: Pseudidiomarina aquimaris. Proteins placed by automatic annotation (unreviewed entries).

Sub-pathway: CMP-3-deoxy-D-manno-octulosonate from 3-deoxy-D-manno-octulosonate and CTP
Step 1 of 1: 3-deoxy-manno-octulosonate cytidylyltransferase (EC 2.7.7.38). Genes: kdsB (CWE21_05775, A0A432XJB7)
  3-deoxy-alpha-D-manno-oct-2-ulosonate + CTP = CMP-3-deoxy-beta-D-manno-octulosonate + diphosphate [RHEA:23448]

Pathway: CMP-3-deoxy-D-manno-octulosonate biosynthesis (nucleotide-sugar biosynthesis) in Pseudidiomarina aquimaris.
